Organism: Mus musculus (translated from human by orthology)
Evidence: text mining, prediction, high-throughput screens or automatic expansion of pathway diagrams; not curated as such by hand

Text-mined or predicted regulation:
1. E2f4 (Transcription factor E2F4) regulates transcription of [this gene product] [HTRIdb, PAZAR, DoRothEA confidence D; PMID 17531812]
2. Hif1a (Hypoxia-inducible factor 1-alpha) regulates transcription of [this gene product] [PAZAR, DoRothEA confidence D; PMID 21447827]
3. Transcription factors without a cited paper, each regulates transcription of [this gene product]: Brca1, Max, Usf1, Usf2 [ENCODE-proximal]; E2f1, Ets1, Fos, Foxp1, Hnf4a, Tfap2c [PAZAR, DoRothEA confidence D]; Egr1 [ENCODE-proximal, JASPAR, PAZAR, DoRothEA confidence C]; Elf5, Glyr1 [ReMap, DoRothEA confidence D]; Mitf [HOCOMOCO, PAZAR, DoRothEA confidence C]
4. Phosphorylation at Thr186 by [this gene product] [RLIMS-P; PMID 18566585]

Target: Ccnt1
Identifier: Q9QWV9
Protein name: Cyclin-T1